Minicystis-rosea (paromita98/RECONSTRUCTION-OF-GENOME-SCALE-METABOLIC-MODEL): muropeptide degradation
Organism: Minicystis rosea
12 reactions and 2 genes.

- H2O + Cys-Gly → Glycine + L-Cysteine in the cytosol. L-cysteinylglycine dipeptidase (EC 3.4.11.1, 3.4.1.1), encoded by NZ_CP016211_1_14018046_14019419.
- H2O + Carnosine ⇌ beta-Alanine + L-Histidine in the cytosol. Nalpha-(beta-alanyl)-L-histidine hydrolase (EC 3.4.13.18), encoded by NZ_CP016211_1_14017944_14019431.
- H2O + Homocarnosine ⇌ L-Histidine + GABA in the cytosol. alpha-Aminobutyryl histidine hydrolase (EC 3.4.13.18), encoded by NZ_CP016211_1_14017944_14019431.
- H2O + L-alanine-L-glutamate ⇌ L-Glutamate + L-Alanine in the cytosol. L-alanyl-gamma-L-glutamate peptidase (EC 3.4.13.18), encoded by NZ_CP016211_1_14017944_14019431.
- H2O + ala-L-asp-L → L-Alanine + L-Aspartate in the cytosol. aminopeptidase (EC 3.4.13.18), encoded by NZ_CP016211_1_14017944_14019431.
- H2O + Gly-Met → L-Methionine + Glycine in the cytosol. aminopeptidase (EC 3.4.13.18), encoded by NZ_CP016211_1_14017944_14019431.
- H2O + gly-asp-L → L-Aspartate + Glycine in the cytosol. aminopeptidase (EC 3.4.13.18), encoded by NZ_CP016211_1_14017944_14019431.
- H2O + Ala-Gln → L-Glutamine + L-Alanine in the cytosol. aminopeptidase (EC 3.4.13.18), encoded by NZ_CP016211_1_14017944_14019431.
- H2O + L-alanylglycine → L-Alanine + Glycine in the cytosol. aminopeptidase (EC 3.4.13.18), encoded by NZ_CP016211_1_14017944_14019431.
- H2O + Ala-His → L-Alanine + L-Histidine in the cytosol. aminopeptidase (EC 3.4.13.18), encoded by NZ_CP016211_1_14017944_14019431.
- H2O + Ala-Leu → L-Alanine + L-Leucine in the cytosol. aminopeptidase (EC 3.4.13.18), encoded by NZ_CP016211_1_14017944_14019431.
- H2O + Gly-Gln → L-Glutamine + Glycine in the cytosol. aminopeptidase (EC 3.4.13.18), encoded by NZ_CP016211_1_14017944_14019431.

Genes: NZ_CP016211_1_14018046_14019419, NZ_CP016211_1_14017944_14019431